A KEGG organism pathway
Organism: Alloyangia pacifica (Prokaryotes > Bacteria > Alphaproteobacteria > Alloyangia)
Genes are placed on KEGG's reference pathway by orthology. The organism may not use every step.
Only part of this genome's gene assignments is listed here.

Reactions
Homogentisate => 4-Maleylacetoacetate. Homogentisate + Oxygen <=> 4-Maleylacetoacetate (R02519, EC 1.13.11.5). Catalysed by homogentisate 1,2-dioxygenase: CEW88_22090.
4-Maleylacetoacetate <=> 4-Fumarylacetoacetate (R03181, EC 5.2.1.2). Catalysed by maleylacetoacetate isomerase: maiA (CEW88_22115).
4-Fumarylacetoacetate => Fumarate + Acetoacetate. Acetoacetate + Fumarate <=> 4-Fumarylacetoacetate + H2O (R01364, EC 3.7.1.2). Catalysed by fumarylacetoacetase: fahA (CEW88_22095).
Acrylamide => Acrylic acid. Acrylic acid + Ammonia <=> Acrylamide + H2O (R05551, EC 3.5.1.4). Catalysed by amidase: CEW88_09700, CEW88_18475.
3-Vinylcatechol => 2-Hydroxy-6-oxoocta-2,4,7-trienoate. 3-Vinylcatechol + Oxygen <=> 2-Hydroxy-6-oxoocta-2,4,7-trienoate (R05404, EC 1.13.11.2). Catalysed by catechol 2,3-dioxygenase: CEW88_04040.
2-Phenylacetamide => Phenylacetic acid. 2-Phenylacetamide + H2O <=> Phenylacetic acid + Ammonia (R02540, EC 3.5.1.4). Catalysed by amidase: CEW88_09700, CEW88_18475.
Phenylacetonitrile => Phenylacetic acid. Phenylacetonitrile + 2 H2O <=> Phenylacetic acid + Ammonia (R07855, EC 3.5.5.1). Catalysed by nitrilase: CEW88_08565, CEW88_19585.

Name of this pathway: Styrene degradation - Alloyangia pacifica
KEGG pathway ypac00643
Class: Metabolism > Xenobiotics biodegradation and metabolism
